Biotin metabolism - Vibrio antiquarius
KEGG pathway vex00780
Organism: Vibrio antiquarius (Prokaryotes > Bacteria > other Gammaproteobacteria > Vibrio)
Derived from the reference map by orthology, which does not show that the pathway is active here.
Class: Metabolism > Metabolism of cofactors and vitamins

Biotin (vitamin H or vitamin B7) is the essential cofactor of biotin-dependent carboxylases, such as pyruvate carboxylase and acetyl-CoA carboxylase. Mammals cannot synthesize biotin, while in bacteria, fungi, and plants it is synthesized from pimelate thioester through different pathways. In E. coli and many organisms, pimelate thioester is derived from malonyl-ACP. The pathway starts with the methylation to malonyl-ACP methyl ester, followed by the fatty acid chain elongation cycle to form pimeloyl-ACP methyl ester, which is then demethylated to form pimeloyl-ACP. Pimeloyl-ACP is converted to biotin through the final four steps in the biotin bicyclic ring assembly, which are conserved among biotin-producing organisms. In B. subtilis, biotin is derived from pimeloyl-ACP formed by oxidative cleavage of long-chain acyl-ACPs. Some bacteria synthesize biotin from pimeloyl-CoA derived from pimelate. Biotin is covalently attached to biotin-dependent carboxylase by biotin protein ligase, also known as holocarboxylase synthase in mammals, to form an active holocarboxylase. After degradation of the biotinylated carboxylase into biocytin, it is further degraded by biotinidase to release free biotin, which is recycled in holocarboxylase synthesis. Biotin is catabolized by beta-oxidation of the valeric acid side chain or oxidation of sulfur in the heterocyclic ring.

Biotin biosynthesis, pimeloyl-ACP/CoA => biotin (module M00123, complete in this genome):
1. Pimeloyl-[acyl-carrier protein] => 8-Amino-7-oxononanoate. Pimeloyl-[acyl-carrier protein] + L-Alanine <=> 8-Amino-7-oxononanoate + Acyl-carrier protein + CO2 (R10124, EC 2.3.1.47). Catalysed by 8-amino-7-oxononanoate synthase: VEA_003870.
2. New starting compound: Pimeloyl-CoA => 8-Amino-7-oxononanoate. Pimeloyl-CoA + L-Alanine <=> 8-Amino-7-oxononanoate + CoA + CO2 (R03210, EC 2.3.1.47). Catalysed by 8-amino-7-oxononanoate synthase: VEA_003870.
3. 8-Amino-7-oxononanoate => 7,8-Diaminononanoate. S-Adenosyl-L-methionine + 8-Amino-7-oxononanoate <=> S-Adenosyl-4-methylthio-2-oxobutanoate + 7,8-Diaminononanoate (R03231, EC 2.6.1.62). Catalysed by adenosylmethionine---8-amino-7-oxononanoate aminotransferase: VEA_003872.
4. 7,8-Diaminononanoate => Dethiobiotin. ATP + 7,8-Diaminononanoate + CO2 <=> ADP + Orthophosphate + Dethiobiotin (R03182, EC 6.3.3.3). Catalysed by dethiobiotin synthetase: VEA_003868.
5. Dethiobiotin => Biotin. Dethiobiotin + Sulfur donor + 2 S-Adenosyl-L-methionine + 2 e- + 2 H+ <=> Biotin + 2 L-Methionine + 2 5'-Deoxyadenosine (R01078, EC 2.8.1.6). Catalysed by biotin synthase: VEA_003871.

Pimeloyl-ACP biosynthesis, BioC-BioH pathway, malonyl-ACP => pimeloyl-ACP (module M00572, partly present):
1. Malonyl-[acyl-carrier protein] => Malonyl-[acp] methyl ester. S-Adenosyl-L-methionine + Malonyl-[acyl-carrier protein] <=> S-Adenosyl-L-homocysteine + Malonyl-[acp] methyl ester (R09543, EC 2.1.1.197). Catalysed by malonyl-CoA O-methyltransferase: VEA_003869.
2. Malonyl-[acp] methyl ester => 3-Ketoglutaryl-[acp] methyl ester. Malonyl-[acp] methyl ester + Malonyl-[acyl-carrier protein] <=> 3-Ketoglutaryl-[acp] methyl ester + CO2 + Acyl-carrier protein (R10115, EC 2.3.1.179, 2.3.1.41). Catalysed by 3-oxoacyl-[acyl-carrier-protein] synthase I: VEA_004075, VEA_002870; 3-oxoacyl-[acyl-carrier-protein] synthase II: VEA_004078, VEA_002998.
3. 3-Ketoglutaryl-[acp] methyl ester => 3-Hydroxyglutaryl-[acp] methyl ester. 3-Ketoglutaryl-[acp] methyl ester + NADPH + H+ <=> 3-Hydroxyglutaryl-[acp] methyl ester + NADP+ (R10116, EC 1.1.1.100). Catalysed by 3-oxoacyl-[acyl-carrier protein] reductase: VEA_004077, VEA_000369, VEA_002996, VEA_003354, VEA_000603, VEA_001551.
4. 3-Hydroxyglutaryl-[acp] methyl ester => Enoylglutaryl-[acp] methyl ester. 3-Hydroxyglutaryl-[acp] methyl ester <=> Enoylglutaryl-[acp] methyl ester + H2O (R10117, EC 4.2.1.59). Catalysed by 3-hydroxyacyl-[acyl-carrier-protein] dehydratase: VEA_002758.
5. Enoylglutaryl-[acp] methyl ester => Glutaryl-[acp] methyl ester. Reaction R10118. No gene is listed for this step.
6. Glutaryl-[acp] methyl ester => 3-Ketopimeloyl-[acp] methyl ester. Glutaryl-[acp] methyl ester + Malonyl-[acyl-carrier protein] <=> 3-Ketopimeloyl-[acp] methyl ester + CO2 + Acyl-carrier protein (R10119, EC 2.3.1.179, 2.3.1.41). Catalysed by 3-oxoacyl-[acyl-carrier-protein] synthase I: VEA_004075, VEA_002870; 3-oxoacyl-[acyl-carrier-protein] synthase II: VEA_004078, VEA_002998.
7. 3-Ketopimeloyl-[acp] methyl ester => 3-Hydroxypimeloyl-[acp] methyl ester. 3-Ketopimeloyl-[acp] methyl ester + NADPH + H+ <=> 3-Hydroxypimeloyl-[acp] methyl ester + NADP+ (R10120, EC 1.1.1.100). Catalysed by 3-oxoacyl-[acyl-carrier protein] reductase: VEA_004077, VEA_000369, VEA_002996, VEA_003354, VEA_000603, VEA_001551.
8. 3-Hydroxypimeloyl-[acp] methyl ester => Enoylpimeloyl-[acp] methyl ester. 3-Hydroxypimeloyl-[acp] methyl ester <=> Enoylpimeloyl-[acp] methyl ester + H2O (R10121, EC 4.2.1.59). Catalysed by 3-hydroxyacyl-[acyl-carrier-protein] dehydratase: VEA_002758.
9. Enoylpimeloyl-[acp] methyl ester => Pimeloyl-[acyl-carrier protein] methyl ester. Reaction R10122. No gene is listed for this step.
10. Pimeloyl-[acyl-carrier protein] methyl ester => Pimeloyl-[acyl-carrier protein]. Pimeloyl-[acyl-carrier protein] methyl ester + H2O <=> Pimeloyl-[acyl-carrier protein] + Methanol (R09725, EC 3.1.1.85). Catalysed by pimeloyl-[acyl-carrier protein] methyl ester esterase: VEA_001876.

Further reactions:
  8-Amino-7-(carboxyamino)nonanoate => Dethiobiotin. 8-Amino-7-(carboxyamino)nonanoate + ATP <=> Dethiobiotin + ADP + Orthophosphate (R12934, EC 6.3.3.3). Catalysed by dethiobiotin synthetase: VEA_003868.
  Biotin => Biotinyl-5'-AMP. ATP + Biotin <=> Diphosphate + Biotinyl-5'-AMP (R01074, EC 6.3.4.15). Catalysed by BirA family transcriptional regulator, biotin operon repressor / biotin---[acetyl-CoA-carboxylase] ligase: VEA_002163.
  Biotinyl-5'-AMP => Holo-[carboxylase]. Biotinyl-5'-AMP + Apo-[carboxylase] <=> AMP + Holo-[carboxylase] (R05145, EC 6.3.4.15). Catalysed by BirA family transcriptional regulator, biotin operon repressor / biotin---[acetyl-CoA-carboxylase] ligase: VEA_002163.

Compounds on the reference map, across all species:
L-Lysine; Urea; Biotin; 7,8-Diaminononanoate; Pimeloyl-CoA; 8-Amino-7-oxononanoate; Malonyl-[acyl-carrier protein]; Biotinyl-CoA; Dethiobiotin; Pimelate; Biocytin; Biotinyl-5'-AMP; Holo-[carboxylase]; Malonyl-[acp] methyl ester; Pimeloyl-[acyl-carrier protein]; Pimeloyl-[acyl-carrier protein] methyl ester; 3-Ketoglutaryl-[acp] methyl ester; 3-Hydroxyglutaryl-[acp] methyl ester; Enoylglutaryl-[acp] methyl ester; Glutaryl-[acp] methyl ester; 3-Ketopimeloyl-[acp] methyl ester; 3-Hydroxypimeloyl-[acp] methyl ester; Enoylpimeloyl-[acp] methyl ester; Bisnorbiotin; Tetranorbiotin; Biotin sulfoxide; Biotin sulfone; Long-chain acyl-[acyl-carrier protein]; 8-Amino-7-(carboxyamino)nonanoate

Modules complete in this genome:
  Biotin biosynthesis, pimeloyl-ACP/CoA => biotin (M00123)

Related pathways:
  Fatty acid biosynthesis; Lysine degradation
